N(7)-methylguanine-tRNA biosynthesis in Gordonia sihwensis NBRC 108236

Class: tRNA modification. Proteins placed by automatic annotation (unreviewed entries).

Member: tRNA (guanine(46)-N(7))-methyltransferase (EC 2.1.1.33). Genes: trmB (GSI01S_27_00780, L7LME3)
  guanosine(46) in tRNA + S-adenosyl-L-methionine = N(7)-methylguanosine(46) in tRNA + S-adenosyl-L-homocysteine [RHEA:42708]
